A KEGG organism pathway
Organism: Faucicola osloensis (Prokaryotes > Bacteria > other Gammaproteobacteria > Faucicola)
The steps and any description are KEGG's general ones. This genome's genes are matched to them by orthology.

[Reactions]
  3-Hydroxy-3-(4-methylpent-3-en-1-yl)glutaryl-CoA => 7-Methyl-3-oxo-6-octenoyl-CoA. 3-Hydroxy-3-(4-methylpent-3-en-1-yl)glutaryl-CoA <=> 7-Methyl-3-oxo-6-octenoyl-CoA + Acetate (R08090, EC 4.1.3.4). Catalysed by hydroxymethylglutaryl-CoA lyase: AXE82_07680.
  7-Methyl-3-oxo-6-octenoyl-CoA => 5-Methylhex-4-enoyl-CoA. 7-Methyl-3-oxo-6-octenoyl-CoA + CoA <=> 5-Methylhex-4-enoyl-CoA + Acetyl-CoA (R08091, EC 2.3.1.16). Catalysed by acetyl-CoA acyltransferase: fadA (AXE82_04475).
  (2E)-5-Methylhexa-2,4-dienoyl-CoA => 3-Hydroxy-5-methylhex-4-enoyl-CoA. (2E)-5-Methylhexa-2,4-dienoyl-CoA + H2O <=> 3-Hydroxy-5-methylhex-4-enoyl-CoA (R08093, EC 4.2.1.17). Catalysed by 3-hydroxyacyl-CoA dehydrogenase / enoyl-CoA hydratase / 3-hydroxybutyryl-CoA epimerase: AXE82_04785; 3-hydroxyacyl-CoA dehydrogenase / enoyl-CoA hydratase / 3-hydroxybutyryl-CoA epimerase / enoyl-CoA isomerase: fadB (AXE82_04480).
  3-Hydroxy-5-methylhex-4-enoyl-CoA => 5-Methyl-3-oxo-4-hexenoyl-CoA. 3-Hydroxy-5-methylhex-4-enoyl-CoA + NAD+ <=> 5-Methyl-3-oxo-4-hexenoyl-CoA + NADH + H+ (R08094, EC 1.1.1.35). Catalysed by 3-hydroxyacyl-CoA dehydrogenase: AXE82_09430; 3-hydroxyacyl-CoA dehydrogenase / enoyl-CoA hydratase / 3-hydroxybutyryl-CoA epimerase: AXE82_04785; 3-hydroxyacyl-CoA dehydrogenase / enoyl-CoA hydratase / 3-hydroxybutyryl-CoA epimerase / enoyl-CoA isomerase: fadB.
  5-Methyl-3-oxo-4-hexenoyl-CoA => 3-Methylcrotonyl-CoA. 5-Methyl-3-oxo-4-hexenoyl-CoA + CoA <=> 3-Methylcrotonyl-CoA + Acetyl-CoA (R08095, EC 2.3.1.16). Catalysed by acetyl-CoA acyltransferase: fadA.
  cis-2-Methyl-5-isopropylhexa-2,5-dienoyl-CoA => 3-Hydroxy-2,6-dimethyl-5-methylene-heptanoyl-CoA. cis-2-Methyl-5-isopropylhexa-2,5-dienoyl-CoA + H2O <=> 3-Hydroxy-2,6-dimethyl-5-methylene-heptanoyl-CoA (R06411, EC 4.2.1.17). Catalysed by 3-hydroxyacyl-CoA dehydrogenase / enoyl-CoA hydratase / 3-hydroxybutyryl-CoA epimerase: AXE82_04785; 3-hydroxyacyl-CoA dehydrogenase / enoyl-CoA hydratase / 3-hydroxybutyryl-CoA epimerase / enoyl-CoA isomerase: fadB.
  trans-2-Methyl-5-isopropylhexa-2,5-dienoyl-CoA => 3-Hydroxy-2,6-dimethyl-5-methylene-heptanoyl-CoA. trans-2-Methyl-5-isopropylhexa-2,5-dienoyl-CoA + H2O <=> 3-Hydroxy-2,6-dimethyl-5-methylene-heptanoyl-CoA (R06412, EC 4.2.1.17). Catalysed by 3-hydroxyacyl-CoA dehydrogenase / enoyl-CoA hydratase / 3-hydroxybutyryl-CoA epimerase: AXE82_04785; 3-hydroxyacyl-CoA dehydrogenase / enoyl-CoA hydratase / 3-hydroxybutyryl-CoA epimerase / enoyl-CoA isomerase: fadB.

This pathway is Pinene, camphor and geraniol degradation - Faucicola osloensis.
KEGG pathway mos00907
Class: Metabolism > Metabolism of terpenoids and polyketides
